Organism: Acinetobacter genomosp. 33YU. Proteins placed by automatic annotation (unreviewed entries).

Member: phosphatidylglycerol--prolipoprotein diacylglyceryl transferase (EC 2.5.1.145). Genes: lgt (AC058_08025, A0A1V2V9T8)
  L-cysteinyl-[prolipoprotein] + a 1,2-diacyl-sn-glycero-3-phospho-(1'-sn-glycerol) = an S-1,2-diacyl-sn-glyceryl-L-cysteinyl-[prolipoprotein] + sn-glycerol 1-phosphate + H(+) [RHEA:56712]

Pathway: lipoprotein biosynthesis (diacylglyceryl transfer) (protein modification) in Acinetobacter genomosp. 33YU.
